Organism: Aphis craccivora. Proteins placed by automatic annotation (unreviewed entries).

Other members. Genes: FWK35_00012616 (A0A6G0ZAF4)

Pathway: phospholipid metabolism (lipid metabolism) in Aphis craccivora.
